Amino acid metabolism > biosynthesis > pyruvate family > pyruvate-derived amino acids > acetolactate synthase complex > regulatory subunit
Carica papaya, MapMan bin assignment (PLAZA 5.0)

Identifier: 4.1.3.2.1.2
Parent bin: Amino acid metabolism > biosynthesis > pyruvate family > pyruvate-derived amino acids > acetolactate synthase complex

Genes assigned to this bin (1):
- Cpa.g.sc250.14
